One subsystem of EMBL GEMs Thauera terpenica 58Eu, a genome-scale metabolic model of Thauera terpenica 58Eu: 3 reactions and 2 genes.
The model file names no subsystems; reactions are grouped by the subsystem or pathway that their identifiers have in BiGG, VMH, KEGG or MetaCyc, so a group may be only a fragment of its pathway.

1. FMN reductase  NADPH dependent
   FMN + H+ + NADPH => NADP+ + Flavin mononucleotide reduced  (cytosol)
   Genes: WP_021249585.1

2. Menauinol oxidase  72 protons
   4 H+ [cytosol] + 0.5 O2 [cytosol] + Menaquinol 7 [cytosol] => H2O [cytosol] + 4 H+ [extracellular space] + Menaquinone 7 [cytosol]

3. NADH dehydrogenase  Menaquinone 7  no proton
   H+ + NADH + Menaquinone 7 => NAD+ + Menaquinol 7  (cytosol)
   Genes: WP_021249171.1

Subsystem: Membrane bioenergetics